# Fluorobenzoate degradation - Niabella yanshanensis
KEGG pathway nyn00364
Organism: Niabella yanshanensis (Prokaryotes > Bacteria > Bacteroidota > Niabella)
The steps and any description are KEGG's general ones. This genome's genes are matched to them by orthology.
Class: Metabolism > Xenobiotics biodegradation and metabolism

[Reactions]
- 5-Fluoromuconolactone => 2-Maleylacetate. 5-Fluoromuconolactone + H2O <=> 2-Maleylacetate + Hydrofluoric acid (R08120, EC 3.1.1.45). Catalysed by carboxymethylenebutenolidase: U0035_13375.
- 4-Fluoromuconolactone => 2-Maleylacetate. 4-Fluoromuconolactone + H2O <=> 2-Maleylacetate + Hydrofluoric acid (R08121, EC 3.1.1.45). Catalysed by carboxymethylenebutenolidase: U0035_13375.
